Glycolysis in Hymenobacter metallicola

Class: Carbohydrate degradation. Proteins placed by automatic annotation (unreviewed entries).

Sub-pathway: D-glyceraldehyde 3-phosphate and glycerone phosphate from D-glucose
Step 2 of 4: glucose-6-phosphate isomerase (EC 5.3.1.9). Genes: tal (E5K02_19920, A0A4Z0Q401)
  alpha-D-glucose 6-phosphate = beta-D-fructose 6-phosphate [RHEA:11816]
Step 3 of 4: 6-phosphofructokinase (EC 2.7.1.11). Genes: pfkA (E5K02_01685, A0A4Z0QDR9)
  beta-D-fructose 6-phosphate + ATP = beta-D-fructose 1,6-bisphosphate + ADP + H(+) [RHEA:16109]
Step 4 of 4: fructose-bisphosphate aldolase (EC 4.1.2.13). Genes: fbaA (E5K02_10990, A0A4Z0QB31)
  beta-D-fructose 1,6-bisphosphate = D-glyceraldehyde 3-phosphate + dihydroxyacetone phosphate [RHEA:14729]

Sub-pathway: D-glyceraldehyde 3-phosphate from glycerone phosphate
Step 1 of 1: triose-phosphate isomerase (EC 5.3.1.1). Genes: tpiA (E5K02_15510, A0A4Z0Q923)
  D-glyceraldehyde 3-phosphate = dihydroxyacetone phosphate [RHEA:18585]

Sub-pathway: pyruvate from D-glyceraldehyde 3-phosphate
Step 2 of 5: phosphoglycerate kinase (EC 2.7.2.3). Genes: pgk (E5K02_07980, A0A4Z0QJD3)
  (2R)-3-phosphoglycerate + ATP = (2R)-3-phospho-glyceroyl phosphate + ADP [RHEA:14801]
Step 3 of 5: phosphoglycerate mutase (2,3-diphosphoglycerate-dependent) (EC 5.4.2.11); phosphoglycerate mutase (2,3-diphosphoglycerate-independent) (EC 5.4.2.12). Genes: gpmI (E5K02_18320, A0A4Z0QBH6)
  (2R)-2-phosphoglycerate = (2R)-3-phosphoglycerate [RHEA:15901]
Step 4 of 5: phosphopyruvate hydratase (EC 4.2.1.11). Genes: eno (E5K02_12030, A0A4Z0QD70)
  (2R)-2-phosphoglycerate = phosphoenolpyruvate + H2O [RHEA:10164]
Step 5 of 5: pyruvate kinase (EC 2.7.1.40). Genes: pyk (E5K02_18975, A0A4Z0Q3H5)
  pyruvate + ATP = phosphoenolpyruvate + ADP + H(+) [RHEA:18157]
